(R)-mevalonate degradation in Steroidobacter agaridevorans

Class: Metabolic intermediate metabolism. Proteins placed by automatic annotation (unreviewed entries).

Sub-pathway: (S)-3-hydroxy-3-methylglutaryl-CoA from (R)-mevalonate
Step 1 of 1: hydroxymethylglutaryl-CoA reductase (EC 1.1.1.88). Genes: GCM10011487_23220 (A0A829YCJ1)
  (R)-mevalonate + 2 NAD(+) + CoA = (3S)-3-hydroxy-3-methylglutaryl-CoA + 2 NADH + 2 H(+) [RHEA:14833]
